# Glycerolipid metabolism - Maritalea myrionectae
KEGG pathway mmyr00561
Organism: Maritalea myrionectae (Prokaryotes > Bacteria > Alphaproteobacteria > Maritalea)
Derived from the reference map by orthology, which does not show that the pathway is active here.
Class: Metabolism > Lipid metabolism

Reactions
- 1-Acyl-sn-glycerol 3-phosphate => Phosphatidate. Phosphatidate + CoA <=> 1-Acyl-sn-glycerol 3-phosphate + Acyl-CoA (R02241, EC 2.3.1.51). Catalysed by 1-acyl-sn-glycerol-3-phosphate acyltransferase: MXMO3_00508.
- Glycerol => sn-Glycerol 3-phosphate. ATP + Glycerol <=> ADP + sn-Glycerol 3-phosphate (R00847, EC 2.7.1.30). Catalysed by glycerol kinase: MXMO3_03711, MXMO3_00487.
- Acyl phosphate + sn-Glycerol 3-phosphate => 1-Acyl-sn-glycerol 3-phosphate. Acyl phosphate + sn-Glycerol 3-phosphate <=> 1-Acyl-sn-glycerol 3-phosphate + Orthophosphate (R12241, EC 2.3.1.275). Catalysed by acyl phosphate:glycerol-3-phosphate acyltransferase: MXMO3_01931.
- 3-D-Glucosyl-1,2-diacylglycerol <=> 1,2-Diacyl-3-beta-D-galactosyl-sn-glycerol (R11080, EC 5.1.3.34). Catalysed by monoglucosyldiacylglycerol epimerase: MXMO3_01915.
- 1,2-Diacyl-sn-glycerol => 1,2-Diacyl-3-alpha-D-glucosyl-sn-glycerol. UDP-glucose + 1,2-Diacyl-sn-glycerol <=> UDP + 1,2-Diacyl-3-alpha-D-glucosyl-sn-glycerol (R10850, EC 2.4.1.337). Catalysed by 1,2-diacylglycerol 3-alpha-glucosyltransferase/glucuronosyltransferase: MXMO3_01501.
- D-Glyceraldehyde <=> D-Glycerate. D-Glyceraldehyde + NAD+ + H2O <=> D-Glycerate + NADH + H+ (R01752, EC 1.2.1.3). Catalysed by aldehyde dehydrogenase (NAD+): MXMO3_02210, MXMO3_03121.
- D-Glycerate => 3-Phospho-D-glycerate. ATP + D-Glycerate <=> ADP + 3-Phospho-D-glycerate (R01514, EC 2.7.1.31). Catalysed by D-glycerate 3-kinase: MXMO3_00644.
- D-Glycerate => 2-Phospho-D-glycerate. D-Glycerate + ATP <=> 2-Phospho-D-glycerate + ADP (R08572, EC 2.7.1.165). Catalysed by glycerate 2-kinase: MXMO3_03720, MXMO3_03568.
- Acyl-[acyl-carrier protein] => Acyl phosphate. Acyl-[acyl-carrier protein] + Orthophosphate <=> Acyl phosphate + Acyl-carrier protein (R12240, EC 2.3.1.274). Catalysed by phosphate acyltransferase: MXMO3_02278.
